# DNA damage response > base excision repair (BER) > DNA phosphatase (ZDP)

Organism: Zostera marina
Source: MapMan bin assignment (PLAZA 5.0)

Genes assigned to this bin (1):
- Zosma05g11880

Identifier: 14.5.6
Parent bin: DNA damage response > base excision repair (BER)
